mevalonate pathway I (eukaryotes and bacteria)

Organism: Brachypodium distachyon
Source: BrachypodiumCyc table of 20230103 (computationally predicted pathway/genome database)

Identifier: PWY-922
Synonyms: isoprenoid pathway; MVA pathway; isopentenyl diphosphate biosynthesis; dimethylallyl diphosphate biosynthesis
Pathway class: Mevalonate Pathways
Part of: superpathway of geranylgeranyldiphosphate biosynthesis I (via mevalonate)
Linked pathways: 3-methylbut-3-en-1-yl diphosphate -> geranyl diphosphate biosynthesis; acetyl-CoA -> pyruvate decarboxylation to acetyl CoA I; prenyl diphosphate -> trans, trans-farnesyl diphosphate biosynthesis; (2E,6E)-farnesyl diphosphate -> superpathway of ergosterol biosynthesis I
Evidence in the reference record: computational

Summary (from the reference record of this pathway):
General Information: The biosynthesis of 3-methylbut-3-en-1-yl diphosphate (IPP) occurs via two distinct routes: the mevalonate pathway I (eukaryotes and bacteria) (MVA pathway, this pathway) and the methylerythritol phosphate pathway I (MEP pathway). In the former, IPP is synthesized from the condensation of three acetyl-CoA molecules; General background: The biosynthesis of isopentenyl pyrophosphate (IPP) occurs via two distinct routes: the mevalonate pathway (MVA pathway, this pathway) and the methylerythritol phosphate pathway I (MEP pathway) [PMID 10584331]. In the former, IPP is synthesized from the condensation of three acetyl-CoA molecules; in contrast the MEP pathway occurs via the condensation of pyruvate and D-glyceraldehyde 3-phosphate. For many years, the MVA pathway was considered to be the sole source of IPP in all living organisms, however, several inconsistencies led to the discovery of the MEP pathway in bacteria and plants. In the latter the MVA pathway is located in the cytosol whilst the MEP pathway is found in plastids [PMID 12735695]. In eukaryotic cells, the mevalonate pathway leads to phytosterol biosynthesis (plants), superpathway of ergosterol biosynthesis I and dolichols via the formation of farnesyl diphosphate (FPP). IPP from this pathway is also used to synthesize cytosolic geranylgeranyl diphosphate (GGPP) which is used (along with FPP) for the prenylation of proteins. In plants, the mevalonate pathway is also a source of isoprene units for the biosynthesis of a variety of terpenoids (cytokinins, brassinosteroids, sesquiterpenes, polyprenoids). However, the MVA pathway appears not to function independently from the MEP pathway but rather interacts through metabolic cross-talk [PMID 12736259]. About the pathway: This pathway described as mevalonat pathway displays the enzymatic steps that lead to mevalonate and the further conversion towards dimethylallyl pyrophosphate (DMPP) one of the crucial intermediates that give rise to several terpenoid and plant hormone pathways. Most of the enzymes characterized in Arabidopsis thaliana from this pathway have been demonstrated to be fully functional, largely through functional complementation of bacterial and yeast mutant strains. The first enzyme of the pathway, i.e. acetoacetyl (AcAc)-CoA thiolase (AACT; EC 2.3.1.9) that catalyzes the condensation of two acetyl-CoA to form acetoacetyl-CoA has not yet been identified in Arabidopsis. The following enzyme hydroxymethylglutaryl-CoA synthase (HMGS) catalyzes the formation of the thermodynamically favourable aldol condensation of one molecule of AcAc-CoA with acetyl-CoA to form one molecule of S-HMG-CoA [PMID 8566777]. The proposal that the conversion from acetyl-CoA to hydroxymethylglutaryl-CoA comprising two enzymatic steps is carried out by a single enzyme [PMID 1685759] [PMID 8123686] was not confirmed as the yeast mutant deficient in acetoacetyl-CoA thiolase could not be functionally complemented. The isolation and characterization of hydroxymethylglutaryl-CoA synthase from Brassica juncea indicates that those conversions are conducted by two independent proteins [PMID 15233626]. The last enzymatic step to form mevalonate is accomplished by hydroxymethylglutaryl-CoA (HMG-CoA) reductase, which are encoded in Arabidopsis by two genes HMG1 and HMG2 from which HMG1 forms two isoforms, HMGR1S and HMGR1L [PMID 10333388]. The enzyme is located within the Endoplasmatic Reticulum (ER) but has also been found within new and so far unidentified vesicular structures in the cytoplasm and within the vacuole of differentiated cotyledon cells [PMID 15618432]. The remaining steps towards DMPP comprise two phosphorylation steps to convert mevalonate to mevalonate-5-diphosphate [PMID 7958957] [PMID 10794536]. Following the ATP-dependent decarboxylation of mevalonate-5-diphosphate to generate isopentenyl-pyrophosphate (IPP) [PMID 10344201] the final enzyme of the pathway, isopentenyl-diphosphate delta-isomerase encoded by two genes (IPP1, IPP2) forms dimethylallyl pyrophosphate (DMPP) [PMID 9484444].

Reaction steps:
1. 2 acetyl-CoA <=> acetoacetyl-CoA + coenzyme A (EC 2.3.1.16, 2.3.1.9; ACETYL-COA-ACETYLTRANSFER-RXN)
   enzyme: acetyl-CoA acetyltransferase, encoded by Bradi2g00890, Bradi5g02170
2. acetoacetyl-CoA + H2O + acetyl-CoA => H+ + coenzyme A + (S)-3-hydroxy-3-methylglutaryl-CoA (EC 2.3.3.10; HYDROXYMETHYLGLUTARYL-COA-SYNTHASE-RXN)
   enzyme: hydroxymethyl glutaryl-CoA synthase, encoded by Bradi1g77290, Bradi3g42010
3. 2 H+ + 2 NADPH + (S)-3-hydroxy-3-methylglutaryl-CoA <=> 2 NADP+ + coenzyme A + (R)-mevalonate (EC 1.1.1.34; 1.1.1.34-RXN)
   enzyme: hydroxymethylglutaryl-CoA reductase, encoded by Bradi3g40210, Bradi3g53227, Bradi4g21628, Bradi4g33910
4. (R)-mevalonate + ATP <=> H+ + (R)-5-phosphomevalonate + ADP (EC 2.7.1.36; MEVALONATE-KINASE-RXN)
   enzyme: mevalonate kinase, encoded by Bradi2g13360
5. (R)-5-phosphomevalonate + ATP <=> (R)-mevalonate diphosphate + ADP (EC 2.7.4.2; PHOSPHOMEVALONATE-KINASE-RXN)
   enzyme: phosphomevalonate kinase, encoded by Bradi1g67900
6. (R)-mevalonate diphosphate + ATP => phosphate + CO2 + 3-methylbut-3-en-1-yl diphosphate + ADP (EC 4.1.1.33; DIPHOSPHOMEVALONTE-DECARBOXYLASE-RXN)
   enzyme: diphosphomevalonate decarboxylase, encoded by Bradi1g15215, Bradi1g15222, Bradi2g61850
7. 3-methylbut-3-en-1-yl diphosphate <=> prenyl diphosphate (EC 5.3.3.2; IPPISOM-RXN)
   enzyme: isopentenyl-diphosphate Δ-isomerase, encoded by Bradi1g25350, Bradi2g25360, Bradi3g53887

Genes (16): Bradi2g00890, Bradi5g02170, Bradi1g77290, Bradi3g42010, Bradi3g40210, Bradi3g53227, Bradi4g21628, Bradi4g33910, Bradi2g13360, Bradi1g67900, Bradi1g15215, Bradi1g15222, Bradi2g61850, Bradi1g25350, Bradi2g25360, Bradi3g53887
